Teichoic acid biosynthesis - Aerococcus viridans
KEGG pathway avs00552
Organism: Aerococcus viridans (Prokaryotes > Bacteria > Bacilli > Aerococcus)
The steps and any description are KEGG's general ones. This genome's genes are matched to them by orthology.
Class: Metabolism > Glycan biosynthesis and metabolism

## Reactions
di-trans,poly-cis-Undecaprenyl diphosphate => di-trans,poly-cis-Undecaprenyl phosphate. di-trans,poly-cis-Undecaprenyl diphosphate + H2O <=> di-trans,poly-cis-Undecaprenyl phosphate + Orthophosphate (R05627, EC 3.6.1.27). Catalysed by undecaprenyl-diphosphatase: AWM76_05790.
beta-GlcNAc-P-undecaprenol + Polyglycerolphosphate lipoteichoic acid => (DAG)1 (Glc)2 (GlcNAc)1 (Gro)2 (*)1 (P)2. n beta-GlcNAc-P-undecaprenol + Polyglycerolphosphate lipoteichoic acid <=> n di-trans,poly-cis-Undecaprenyl phosphate + G13185 (R12811). Catalysed by lipoteichoic acid glycosylation protein: AWM76_08110.
UDP-N-acetyl-alpha-D-glucosamine => UDP-2-acetamido-4-dehydro-2,6-dideoxyglucose. UDP-N-acetyl-alpha-D-glucosamine <=> UDP-2-acetamido-4-dehydro-2,6-dideoxyglucose + H2O (R10266, EC 4.2.1.135). Catalysed by UDP-N-acetylglucosamine 4,6-dehydratase: AWM76_08010.
UDP-D-glucose + 1,2-Diacyl-sn-glycerol => alpha-Glc-DAG. UDP-D-glucose + 1,2-Diacyl-sn-glycerol <=> UDP + alpha-Glc-DAG (R12902, EC 2.4.1.337). Catalysed by 1,2-diacylglycerol 3-alpha-glucosyltransferase: AWM76_03390, AWM76_08155.

## Other genes on the map
AWM76_08070: transcriptional regulator [K01005; EC 2.7.8.-]
AWM76_08065: LytR family transcriptional regulator [K01005; EC 2.7.8.-]
